Alpha-ribazole biosynthesis in Desulfofarcimen acetoxidans DSM 771

Class: Nucleoside biosynthesis. Proteins placed by automatic annotation (unreviewed entries).

Sub-pathway: alpha-ribazole from 5,6-dimethylbenzimidazole
Step 1 of 2: nicotinate-nucleotide--dimethylbenzimidazole phosphoribosyltransferase (EC 2.4.2.21). Genes: cobT (Dtox_3581, C8VW06)
  5,6-dimethylbenzimidazole + nicotinate beta-D-ribonucleotide = alpha-ribazole 5'-phosphate + nicotinate + H(+) [RHEA:11196]
